Photosynthesis > CAM/C4 photosynthesis > phosphoenolpyruvate (PEP) carboxylase activity > PEP carboxylase
Vaccinium macrocarpon, MapMan bin assignment (PLAZA 5.0)

Identifier: 1.4.1.1
Parent bin: Photosynthesis > CAM/C4 photosynthesis > phosphoenolpyruvate (PEP) carboxylase activity

Genes assigned to this bin (4):
vmacro09496 vmacro10512 vmacro23402 vmacro11933
